Clusters of the STRING functional association network
Organism: Phaseolus vulgaris

Mostly uncharacterized, incl. Agenet-like domain, and Mis12 protein: V7AM55_PHAVU, V7AQ94_PHAVU, V7B3F8_PHAVU, V7B4A6_PHAVU, V7BFH6_PHAVU, V7BFN3_PHAVU, V7BMN0_PHAVU, V7BQC3_PHAVU, V7BWU1_PHAVU, V7C8V0_PHAVU, V7CE96_PHAVU, V7CFW6_PHAVU, V7CJ21_PHAVU, V7CL71_PHAVU, V7CM61_PHAVU, V7CN22_PHAVU, V7CXP8_PHAVU
Mixed, incl. Mis12 protein, and Protein of unknown function DUF688: V7B3F8_PHAVU, V7BFH6_PHAVU, V7BFN3_PHAVU, V7BMN0_PHAVU, V7BWU1_PHAVU, V7C8V0_PHAVU, V7CE96_PHAVU, V7CFW6_PHAVU, V7CL71_PHAVU, V7CN22_PHAVU
Mixed, incl. Mis12 protein, and Protein of unknown function DUF688: V7BFH6_PHAVU, V7BMN0_PHAVU, V7CFW6_PHAVU, V7CL71_PHAVU, V7CN22_PHAVU
Mixed, incl. Agenet-like domain, and SRC2/BAP, C2 domain: V7AM55_PHAVU, V7AQ94_PHAVU, V7B4A6_PHAVU, V7BQC3_PHAVU, V7CJ21_PHAVU, V7CM61_PHAVU, V7CXP8_PHAVU
Mixed, incl. Tetratricopeptide repeat, and Protein of unknown function (DUF1645): V7BDN4_PHAVU, V7BHI7_PHAVU, V7BLV6_PHAVU, V7C285_PHAVU, V7CGQ9_PHAVU
Mixed, incl. BAH domain, and Transcription factor SAC51-like: V7AN39_PHAVU, V7ANI0_PHAVU, V7BCY4_PHAVU, V7BK44_PHAVU, V7BK64_PHAVU, V7BQV1_PHAVU, V7BUQ6_PHAVU, V7C318_PHAVU, V7CBI2_PHAVU, V7CTH2_PHAVU
Mixed, incl. Plant calmodulin-binding domain, and Copper ion binding: V7AN39_PHAVU, V7ANI0_PHAVU, V7BK64_PHAVU, V7BUQ6_PHAVU, V7C318_PHAVU
Mixed, incl. 2-5 RNA ligase superfamily, and Protein FAM135: V7AYF7_PHAVU, V7B6B8_PHAVU, V7B8I6_PHAVU, V7BIL4_PHAVU, V7BT79_PHAVU, V7BYT8_PHAVU, V7C165_PHAVU, V7C3R9_PHAVU, V7CA09_PHAVU, V7CLE7_PHAVU, V7CNU8_PHAVU, V7CYZ3_PHAVU
Mixed, incl. 2-5 RNA ligase superfamily, and Protein FAM135: V7B8I6_PHAVU, V7BT79_PHAVU, V7BYT8_PHAVU, V7C165_PHAVU, V7CA09_PHAVU, V7CLE7_PHAVU, V7CNU8_PHAVU
Prp19 complex: V5N8M8_PHAVU, V7B380_PHAVU, V7BMJ5_PHAVU, V7C4X0_PHAVU, V7CT05_PHAVU
Mostly uncharacterized, incl. DM13 domain, and Protein of unknown function DUF1475: T2DQ21_PHAVU, U5U071_PHAVU, V7AIK0_PHAVU, V7AQW4_PHAVU, V7ATY5_PHAVU, V7B4L2_PHAVU, V7B4V6_PHAVU, V7B5S2_PHAVU, V7B6Q8_PHAVU, V7BCF8_PHAVU, V7BCJ5_PHAVU, V7BDE7_PHAVU, V7BHK7_PHAVU, V7BKW3_PHAVU, V7BNF1_PHAVU, V7BVK8_PHAVU, V7BVR6_PHAVU, V7BW85_PHAVU, V7C140_PHAVU, V7C6U0_PHAVU, V7C8P3_PHAVU, V7C9H9_PHAVU, V7CH23_PHAVU, V7CIZ4_PHAVU, V7CJ32_PHAVU, V7CL22_PHAVU, V7CMD0_PHAVU, V7CNH5_PHAVU, V7CNM5_PHAVU, V7CP70_PHAVU, V7CQQ9_PHAVU, V7CT90_PHAVU
Mostly uncharacterized, incl. DM13 domain, and CorA, cytoplasmic domain: T2DQ21_PHAVU, U5U071_PHAVU, V7AIK0_PHAVU, V7AQW4_PHAVU, V7ATY5_PHAVU, V7B4L2_PHAVU, V7B4V6_PHAVU, V7B5S2_PHAVU, V7B6Q8_PHAVU, V7BHK7_PHAVU, V7BNF1_PHAVU, V7BVK8_PHAVU, V7BVR6_PHAVU, V7BW85_PHAVU, V7C140_PHAVU, V7C6U0_PHAVU, V7C8P3_PHAVU, V7C9H9_PHAVU, V7CL22_PHAVU, V7CMD0_PHAVU, V7CNH5_PHAVU, V7CP70_PHAVU, V7CQQ9_PHAVU, V7CT90_PHAVU
Mixed, incl. DM13 domain, and P-type zinc transporter activity: U5U071_PHAVU, V7AIK0_PHAVU, V7AQW4_PHAVU, V7ATY5_PHAVU, V7B4L2_PHAVU, V7B4V6_PHAVU, V7BHK7_PHAVU, V7BW85_PHAVU, V7C6U0_PHAVU, V7C8P3_PHAVU, V7C9H9_PHAVU, V7CMD0_PHAVU, V7CNH5_PHAVU, V7CQQ9_PHAVU, V7CT90_PHAVU
Mixed, incl. DM13 domain, and P-type zinc transporter activity: V7BHK7_PHAVU, V7BW85_PHAVU, V7C8P3_PHAVU, V7C9H9_PHAVU, V7CNH5_PHAVU, V7CQQ9_PHAVU, V7CT90_PHAVU
Mixed, incl. CorA, cytoplasmic domain, and DNA alkylation: T2DQ21_PHAVU, V7B5S2_PHAVU, V7B6Q8_PHAVU, V7BNF1_PHAVU, V7BVK8_PHAVU, V7CP70_PHAVU
Mixed, incl. Regulation of NF-kappa B signaling, and PORR family: V7BCF8_PHAVU, V7BKW3_PHAVU, V7CH23_PHAVU, V7CIZ4_PHAVU, V7CNM5_PHAVU
Mixed, incl. Lipase-like, and Negative regulation of organ growth: V7AEY4_PHAVU, V7AUQ0_PHAVU, V7AXD9_PHAVU, V7AZR3_PHAVU, V7B6B2_PHAVU, V7BS85_PHAVU, V7BW57_PHAVU, V7BZ00_PHAVU, V7CLP5_PHAVU, V7CTA3_PHAVU, V7CWR6_PHAVU
Mixed, incl. Negative regulation of organ growth, and Tetratricopeptide repeat 2: V7AEY4_PHAVU, V7AUQ0_PHAVU, V7AZR3_PHAVU, V7BS85_PHAVU, V7BW57_PHAVU, V7CLP5_PHAVU
Mostly uncharacterized, incl. Sigma factor binding protein 1/2, and Protein OCTOPUS-like: V7AU09_PHAVU, V7B507_PHAVU, V7B8W5_PHAVU, V7BFI6_PHAVU, V7BHZ0_PHAVU, V7BPA5_PHAVU, V7BXD7_PHAVU, V7BZJ0_PHAVU, V7CAL6_PHAVU, V7CJJ5_PHAVU, V7CKX4_PHAVU, V7CPV0_PHAVU, V7CW99_PHAVU, V7CXI4_PHAVU
Mixed, incl. Plant lipid transfer protein / seed storage protein / trypsin-alpha amylase inhibitor domain family: V7BHZ0_PHAVU, V7BPA5_PHAVU, V7CAL6_PHAVU, V7CPV0_PHAVU, V7CW99_PHAVU
Mixed, incl. Sigma factor binding protein 1/2, and Defense response to Gram-negative bacterium: V7B507_PHAVU, V7B8W5_PHAVU, V7BXD7_PHAVU, V7CKX4_PHAVU, V7CXI4_PHAVU
DVL family, and PORR family: V7BDX8_PHAVU, V7BZ13_PHAVU, V7C8A9_PHAVU, V7CRV7_PHAVU, V7D1L5_PHAVU
Mixed, incl. TAF RNA Polymerase I subunit A, and LETM1/MDM38-like: V7B1A9_PHAVU, V7BHF3_PHAVU, V7BJW9_PHAVU, V7BLL8_PHAVU, V7BTT6_PHAVU, V7BUL8_PHAVU, V7BWH4_PHAVU, V7CAQ6_PHAVU, V7CLN1_PHAVU, V7CPB6_PHAVU, V7CY38_PHAVU
Mixed, incl. TAF RNA Polymerase I subunit A, and Neurochondrin: V7B1A9_PHAVU, V7BLL8_PHAVU, V7BTT6_PHAVU, V7BWH4_PHAVU, V7CLN1_PHAVU, V7CY38_PHAVU
Predicted membrane protein, and Nodulin-like: V7BAM8_PHAVU, V7BEU2_PHAVU, V7BPZ6_PHAVU, V7CEC8_PHAVU, V7CN87_PHAVU, V7CYL6_PHAVU
Mostly uncharacterized, incl. NET domain, and Protein FAM135: V7AHB4_PHAVU, V7AI74_PHAVU, MLO-3, V7BA58_PHAVU, V7BD02_PHAVU, V7BIM7_PHAVU, V7BND4_PHAVU, V7BTT1_PHAVU, V7C0T4_PHAVU, V7C641_PHAVU, V7C8S9_PHAVU, V7CGY6_PHAVU, V7CHB0_PHAVU, V7CI17_PHAVU, V7CP14_PHAVU, V7CRL0_PHAVU, V7CRZ2_PHAVU, V7D0U4_PHAVU
Mixed, incl. NET domain, and Protein FAM135: V7AHB4_PHAVU, V7AI74_PHAVU, V7BA58_PHAVU, V7BIM7_PHAVU, V7BTT1_PHAVU, V7C0T4_PHAVU, V7C641_PHAVU, V7C8S9_PHAVU, V7CHB0_PHAVU, V7CRL0_PHAVU, V7CRZ2_PHAVU
Mixed, incl. NET domain, and Lipid transport: V7AHB4_PHAVU, V7AI74_PHAVU, V7C641_PHAVU, V7CHB0_PHAVU, V7CRL0_PHAVU
Mixed, incl. Kelch repeat F-box protein SAGL1-like, and Protein of unknown function DUF3537: V7ADH6_PHAVU, V7AKC6_PHAVU, V7AVG2_PHAVU, V7B2A8_PHAVU, V7B5D9_PHAVU, V7BDN2_PHAVU, V7BKG9_PHAVU, V7BN85_PHAVU, V7BR97_PHAVU, V7BY52_PHAVU, V7CFT3_PHAVU, V7CLI2_PHAVU, V7CN84_PHAVU, V7D044_PHAVU, V7D2E4_PHAVU
Mixed, incl. Protein of unknown function DUF3537, and ProlycopenC2 and GRAM domain-containing protein At1g03370/At5g50170-like: V7AKC6_PHAVU, V7AVG2_PHAVU, V7BN85_PHAVU, V7BR97_PHAVU, V7CN84_PHAVU, V7D044_PHAVU
Mixed, incl. Bud13, and Cyclophilin-type peptidyl-prolyl cis-trans isomerase, cyclophilin A-like: V7AJF1_PHAVU, V7ARN7_PHAVU, V7AX80_PHAVU, V7B9H6_PHAVU, V7BKB1_PHAVU, V7BML7_PHAVU, V7CW30_PHAVU
Mixed, incl. DNA repair RAD52-like protein, and Kelch repeat F-box protein SAGL1-like: V7ADH6_PHAVU, V7B5D9_PHAVU, V7BDN2_PHAVU, V7BKG9_PHAVU, V7BY52_PHAVU, V7CFT3_PHAVU
Mixed, incl. NusG-like, N-terminal, and DC1: V7AFH8_PHAVU, V7AK13_PHAVU, V7CJM4_PHAVU, V7CMM9_PHAVU, V7CY68_PHAVU
Mixed, incl. ABC transporter A, and TMEM14 family: V7BGY8_PHAVU, V7BW32_PHAVU, V7BY13_PHAVU, V7CAY3_PHAVU, V7CQM5_PHAVU, V7CQW4_PHAVU, V7CVI5_PHAVU, V7CY33_PHAVU, V7CZ34_PHAVU, V7CZ58_PHAVU
TMEM14 family, and ABC transporter A: V7BGY8_PHAVU, V7CAY3_PHAVU, V7CVI5_PHAVU, V7CY33_PHAVU, V7CZ34_PHAVU
Vacuolar protein sorting-associated protein 13, and AAA domain, putative AbiEii toxin, Type IV TA system: V7BW32_PHAVU, V7BY13_PHAVU, V7CQM5_PHAVU, V7CQW4_PHAVU, V7CZ58_PHAVU
Solute:sodium symporter activity, and BLOC complex: V7B4A2_PHAVU, V7B905_PHAVU, V7BC10_PHAVU, V7BHZ9_PHAVU, V7BKG4_PHAVU, V7BU20_PHAVU, V7BW44_PHAVU, V7BWS9_PHAVU, V7BY50_PHAVU, V7BZT8_PHAVU
Solute:sodium symporter activity: V7B4A2_PHAVU, V7BKG4_PHAVU, V7BU20_PHAVU, V7BWS9_PHAVU, V7BY50_PHAVU
Mixed, incl. Rubredoxin-like domain, and Transcription factor ILR3-like: U5TZE9_PHAVU, V7BDG1_PHAVU, V7C959_PHAVU, V7CJD5_PHAVU, V7CK58_PHAVU
Mixed, incl. Transcription factor, GATA, plant, and 5S rDNA binding: V7AUH9_PHAVU, V7AY21_PHAVU, V7B2J2_PHAVU, V7BBS1_PHAVU, V7BGX1_PHAVU, V7BGY1_PHAVU, V7BHH6_PHAVU, V7BII7_PHAVU, V7BV36_PHAVU, V7BY53_PHAVU, V7C3K3_PHAVU, V7C6A3_PHAVU, V7CC23_PHAVU, V7CD19_PHAVU, V7CG44_PHAVU, V7CM05_PHAVU, V7CZF2_PHAVU, V7D148_PHAVU
